CTP biosynthesis via de novo pathway in Powellomyces hirtus

Class: Pyrimidine metabolism. Proteins placed by automatic annotation (unreviewed entries).

Sub-pathway: CTP from UDP
Step 2 of 2: CTP synthase (glutamine hydrolyzing) (EC 6.3.4.2). Genes: PHI420 (PhCBS80983_g00420, A0A507EEG2)
  UTP + L-glutamine + ATP + H2O = CTP + L-glutamate + ADP + phosphate + 2 H(+) [RHEA:26426]
